thiazole component of thiamine diphosphate biosynthesis I

Organism: Lactococcus lactis 1064-C11
Source: Lactococcus_lactis_1064_C11_PGDB PathoLogic 1.0 (computationally predicted pathway/genome database)

Identifier: PWY-6892
Synonyms: (R,Z)-2-(2-carboxy-4-methylthiazol-5(2H)-ylidene)ethyl phosphate biosynthesis
Pathway class: Thiazole Biosynthesis
Linked pathways: 2-[(2R,5Z)-2-carboxy-4-methylthiazol-5(2H)-ylidene]ethyl phosphate -> thiamine diphosphate biosynthesis I (E. coli); 5-amino-1-(5-phospho-β-D-ribosyl)imidazole -> 5-Aminoimidazole Ribonucleotide Biosynthesis; L-tyrosine -> L-tyrosine biosynthesis I
Evidence: computational

Reaction steps:
1. L-cysteine + a [ThiI sulfur-carrier protein]-L-cysteine => L-alanine + a [ThiI sulfur-carrier protein]-S-sulfanyl-L-cysteine (EC 2.8.1.7; RXN-9787)
   enzyme: Cysteine desulfurase SufS, encoded by sufS (PPHIGDPK_00065)
   enzyme: Cysteine desulfurase IscS, encoded by iscS_1 (PPHIGDPK_00849), iscS_2 (PPHIGDPK_02372)
2. a [ThiS sulfur-carrier protein] + ATP + H+ => a carboxy-adenylated-[ThiS sulfur-carrier protein] + diphosphate (EC 2.7.7.73; RXN-9789)
   no enzyme is linked to this step in the database
3. a [ThiI sulfur-carrier protein]-S-sulfanyl-L-cysteine + a carboxy-adenylated-[ThiS sulfur-carrier protein] + 2 reduced ferredoxin [iron-sulfur] cluster => a thiocarboxylated-[ThiS sulfur-carrier protein] + a [ThiI sulfur-carrier protein]-L-cysteine + AMP + 2 oxidized ferredoxin [iron-sulfur] cluster (EC 2.8.1; RXN-9788)
   no enzyme is linked to this step in the database
   follows step 1
4. S-adenosyl-L-methionine + L-tyrosine + NADPH => 2-iminoacetate + 4-methylphenol + 5'-deoxyadenosine + L-methionine + NADP+ + H+ (EC 4.1.99.19; RXN-11319)
   no enzyme is linked to this step in the database
5. H+ + pyruvate + D-glyceraldehyde 3-phosphate => 1-deoxy-D-xylulose 5-phosphate + CO2 (EC 2.2.1.7; DXS-RXN)
   enzyme: 1-deoxy-D-xylulose-5-phosphate synthase, encoded by dxs_1 (PPHIGDPK_00422), dxs_2 (PPHIGDPK_02278)
6. 1-deoxy-D-xylulose 5-phosphate + 2-iminoacetate + a thiocarboxylated-[ThiS sulfur-carrier protein] => 2-[(2R,5Z)-2-carboxy-4-methylthiazol-5(2H)-ylidene]ethyl phosphate + 2 H2O + a [ThiS sulfur-carrier protein] (EC 2.8.1.10; THIAZOLSYN2-RXN)
   no enzyme is linked to this step in the database
   follows step 3, 4

Genes (5): sufS, iscS_1, iscS_2, dxs_1, dxs_2
